# DNA replication - Halomonas piscis
KEGG pathway hpis03030
Organism: Halomonas piscis (Prokaryotes > Bacteria > other Gammaproteobacteria > Halomonas)
Derived from the reference map by orthology, which does not show that the pathway is active here.
Class: Genetic Information Processing > Replication and repair

[Genes]
* P1P91_04360: 3'-5' exonuclease [K02342; EC 2.7.7.7]
* dnaQ (P1P91_08070): DNA polymerase III subunit epsilon [K02342; EC 2.7.7.7]
* P1P91_08105: exonuclease domain-containing protein [K02342; EC 2.7.7.7]
* P1P91_08935: exonuclease domain-containing protein [K02342; EC 2.7.7.7]
* dnaE (P1P91_03600): DNA polymerase III subunit alpha [K02337; EC 2.7.7.7]
* dnaX (P1P91_10170): DNA polymerase III subunit gamma/tau [K02343; EC 2.7.7.7]
* P1P91_07280: DNA polymerase III subunit delta' [K02341; EC 2.7.7.7]
* holA (P1P91_09520): DNA polymerase III subunit delta [K02340; EC 2.7.7.7]
* P1P91_03715: DNA polymerase III subunit chi [K02339; EC 2.7.7.7]
* dnaN (P1P91_00405): DNA polymerase III subunit beta [K02338; EC 2.7.7.7]
* dnaB (P1P91_05325): replicative DNA helicase [K02314; EC 5.6.2.3]
* dnaG (P1P91_04315): DNA primase [K02316; EC 2.7.7.101]
* ssb (P1P91_14290): single-stranded DNA-binding protein [K03111]
* rnhA (P1P91_08065): ribonuclease HI [K03469; EC 3.1.26.4]
* rnhB (P1P91_03595): ribonuclease HII [K03470; EC 3.1.26.4]
* polA (P1P91_03170): DNA polymerase I [K02335; EC 2.7.7.7]
* ligA (P1P91_11615): NAD-dependent DNA ligase LigA [K01972; EC 6.5.1.2]
* ligB (P1P91_14580): NAD-dependent DNA ligase LigB [K01972; EC 6.5.1.2]
